Pathway: Pyrimidine metabolism - Pantoea stewartii subsp. stewartii
KEGG pathway pstw00240
Organism: Pantoea stewartii subsp. stewartii (Prokaryotes > Bacteria > Enterobacteria > Pantoea)
The steps and any description are KEGG's general ones. This genome's genes are matched to them by orthology.
Class: Metabolism > Nucleotide metabolism

De novo pyrimidine biosynthesis, glutamine (+ PRPP) => UMP (module M00051, complete in this genome)
1) L-Glutamine => Carbamoyl phosphate. 2 ATP + L-Glutamine + HCO3- + H2O <=> 2 ADP + Orthophosphate + L-Glutamate + Carbamoyl phosphate (R00575, EC 6.3.5.5). Catalysed by carbamoyl-phosphate synthase large subunit: DSJ_06050; carbamoyl-phosphate synthase small subunit: DSJ_06045.
2) Carbamoyl phosphate => N-Carbamoyl-L-aspartate. Carbamoyl phosphate + L-Aspartate <=> Orthophosphate + N-Carbamoyl-L-aspartate (R01397, EC 2.1.3.2). Catalysed by aspartate carbamoyltransferase catalytic subunit: DSJ_04225; aspartate carbamoyltransferase regulatory subunit: DSJ_04220.
3) N-Carbamoyl-L-aspartate <=> (S)-Dihydroorotate. (S)-Dihydroorotate + H2O <=> N-Carbamoyl-L-aspartate (R01993, EC 3.5.2.3). Catalysed by dihydroorotase: DSJ_10500, DSJ_21330.
4) (S)-Dihydroorotate <=> Orotate. (S)-Dihydroorotate + Quinone <=> Orotate + Hydroquinone (R01868, EC 1.3.5.2). Catalysed by dihydroorotate dehydrogenase: DSJ_09690.
5) Orotate + 5-Phospho-alpha-D-ribose 1-diphosphate <=> Orotidine 5'-phosphate. Orotidine 5'-phosphate + Diphosphate <=> Orotate + 5-Phospho-alpha-D-ribose 1-diphosphate (R01870, EC 2.4.2.10). Catalysed by orotate phosphoribosyltransferase: DSJ_02410.
6) Orotidine 5'-phosphate => UMP. Orotidine 5'-phosphate <=> UMP + CO2 (R00965, EC 4.1.1.23). Catalysed by orotidine-5'-phosphate decarboxylase: DSJ_14465.

Pyrimidine deoxyribonucleotide biosynthesis, UDP => dTTP (module M00938, complete in this genome)
1) UDP => dUDP. dUDP + Thioredoxin disulfide + H2O <=> Thioredoxin + UDP (R02018, EC 1.17.4.1). Catalysed by ribonucleoside-diphosphate reductase alpha chain: DSJ_16965; ribonucleoside-diphosphate reductase beta chain: DSJ_06900, DSJ_16970.
2) dUDP <=> dUTP. ATP + dUDP <=> ADP + dUTP (R02331, EC 2.7.4.6). Catalysed by nucleoside-diphosphate kinase: DSJ_07520.
3) dUTP => dUMP. dUTP + H2O <=> dUMP + Diphosphate (R02100, EC 3.6.1.23). Catalysed by dUTP diphosphatase: DSJ_02420.
4) dUMP => dTMP. dUMP + 5,10-Methylenetetrahydrofolate <=> Dihydrofolate + dTMP (R02101, EC 2.1.1.45). Catalysed by thymidylate synthase: DSJ_04935.
5) dTMP => dTDP. ATP + dTMP <=> ADP + dTDP (R02094, EC 2.7.4.9). Catalysed by dTMP kinase: DSJ_10690.
6) dTDP <=> dTTP. ATP + dTDP <=> ADP + dTTP (R02093, EC 2.7.4.6). Catalysed by nucleoside-diphosphate kinase: DSJ_07520.

Pyrimidine ribonucleotide biosynthesis, UMP => UDP/UTP,CDP/CTP (module M00052, complete in this genome)
1) UMP <=> UDP. ATP + UMP <=> ADP + UDP (R00158, EC 2.7.4.22). Catalysed by uridylate kinase: DSJ_06650.
2) UDP <=> UTP. ATP + UDP <=> ADP + UTP (R00156, EC 2.7.4.6). Catalysed by nucleoside-diphosphate kinase: DSJ_07520.
3) UTP => CTP. ATP + UTP + Ammonia <=> ADP + Orthophosphate + CTP (R00571, EC 6.3.4.2). Catalysed by CTP synthase: DSJ_05130. Alternatively: ATP + UTP + L-Glutamine + H2O <=> ADP + Orthophosphate + CTP + L-Glutamate (R00573, EC 6.3.4.2). Catalysed by CTP synthase: DSJ_05130.
4) CTP <=> CDP. ATP + CDP <=> ADP + CTP (R00570, EC 2.7.4.6). Catalysed by nucleoside-diphosphate kinase: DSJ_07520.

Pyrimidine degradation, uracil => 3-hydroxypropanoate (module M00939, complete in this genome)
1) Uracil => (Z)-3-Ureidoacrylate peracid. Uracil + Reduced FMN + Oxygen <=> (Z)-3-Ureidoacrylate peracid + FMN (R09936, EC 1.14.99.46). Catalysed by pyrimidine oxygenase: DSJ_25275; flavin reductase: DSJ_25250.
2) (Z)-3-Ureidoacrylate peracid => (Z)-3-Peroxyaminoacrylate. (Z)-3-Ureidoacrylate peracid + H2O <=> (Z)-3-Peroxyaminoacrylate + Carbamate (R09947, EC 3.5.1.110). Catalysed by ureidoacrylate peracid hydrolase: DSJ_25270.
3) (Z)-3-Peroxyaminoacrylate <=> Aminoacrylate (R09982). Catalysed by aminoacrylate peracid reductase: DSJ_25265.
4) Aminoacrylate => 3-Oxopropanoate. Aminoacrylate + H2O <=> 3-Oxopropanoate + Ammonia (R09983, EC 3.5.1.-). Catalysed by aminoacrylate hydrolase: DSJ_25260.
5) 3-Oxopropanoate => 3-Hydroxypropanoate. 3-Hydroxypropanoate + NADP+ <=> 3-Oxopropanoate + NADPH + H+ (R09289, EC 1.1.1.-). Catalysed by 3-hydroxypropanoate dehydrogenase: DSJ_22475, DSJ_25255; 3-hydroxy acid dehydrogenase / malonic semialdehyde reductase: DSJ_14040.

Deoxyribonucleotide biosynthesis, ADP/GDP/CDP/UDP => dATP/dGTP/dCTP/dUTP (module M00053, complete in this genome)
1) ADP => dADP. dADP + Thioredoxin disulfide + H2O <=> Thioredoxin + ADP (R02017, EC 1.17.4.1). Catalysed by ribonucleoside-diphosphate reductase alpha chain: DSJ_16965; ribonucleoside-diphosphate reductase beta chain: DSJ_06900, DSJ_16970.
2) dADP => dATP. ATP + dADP <=> ADP + dATP (R01137, EC 2.7.4.6). Catalysed by nucleoside-diphosphate kinase: DSJ_07520.
3) New starting compound: GDP => dGDP. dGDP + Thioredoxin disulfide + H2O <=> GDP + Thioredoxin (R02019, EC 1.17.4.1). Catalysed by ribonucleoside-diphosphate reductase alpha chain: DSJ_16965; ribonucleoside-diphosphate reductase beta chain: DSJ_06900, DSJ_16970.
4) dGDP => dGTP. ATP + dGDP <=> ADP + dGTP (R01857, EC 2.7.4.6). Catalysed by nucleoside-diphosphate kinase: DSJ_07520.
5) New starting compound: CDP => dCDP. dCDP + Thioredoxin disulfide + H2O <=> Thioredoxin + CDP (R02024, EC 1.17.4.1). Catalysed by ribonucleoside-diphosphate reductase alpha chain: DSJ_16965; ribonucleoside-diphosphate reductase beta chain: DSJ_06900, DSJ_16970.
6) dCDP <=> dCTP. ATP + dCDP <=> ADP + dCTP (R02326, EC 2.7.4.6). Catalysed by nucleoside-diphosphate kinase: DSJ_07520.
7) New starting compound: UDP => dUDP. Reaction R02018 (DSJ_16965, DSJ_06900, DSJ_16970), as in step 1 of module M00938.
8) dUDP <=> dUTP. Reaction R02331 (DSJ_07520), as in step 2 of module M00938.

Further reactions
Uracil => UMP. UMP + Diphosphate <=> Uracil + 5-Phospho-alpha-D-ribose 1-diphosphate (R00966, EC 2.4.2.9). Catalysed by uracil phosphoribosyltransferase: DSJ_07795.
UMP => Uridine. UMP + H2O <=> Uridine + Orthophosphate (R00963, EC 3.1.3.5, 3.1.3.-). Catalysed by 5'-nucleotidase: DSJ_08155; 5'/3'-nucleotidase: DSJ_05295; pyrimidine 5'-nucleotidase: DSJ_04455; 5'-nucleotidase / UDP-sugar diphosphatase: ushA (DSJ_18965).
Uridine => UMP. ATP + Uridine <=> ADP + UMP (R00964, EC 2.7.1.48). Catalysed by uridine kinase: DSJ_16105.
UMP => Uracil. UMP + H2O <=> Uracil + D-Ribose 5-phosphate (R12955, EC 3.2.2.10). Catalysed by pyrimidine/purine-5'-nucleotide nucleosidase: DSJ_05050.
Uridine => UMP. UTP + Uridine <=> UDP + UMP (R00967). Catalysed by uridine kinase: DSJ_16105.
Uridine => UMP. GTP + Uridine <=> GDP + UMP (R00968, EC 2.7.1.48). Catalysed by uridine kinase: DSJ_16105.
Uridine => UMP. ITP + Uridine <=> IDP + UMP (R00970). Catalysed by uridine kinase: DSJ_16105.
Uridine <=> Uracil. Uridine + Orthophosphate <=> Uracil + alpha-D-Ribose 1-phosphate (R01876, EC 2.4.2.2, 2.4.2.3). Catalysed by uridine phosphorylase: DSJ_21935; purine/pyrimidine-nucleoside phosphorylase: DSJ_05710.
Uridine => UMP. dGTP + Uridine <=> dGDP + UMP (R01880). Catalysed by uridine kinase: DSJ_16105.
Uridine => UMP. dTTP + Uridine <=> dTDP + UMP (R02097). Catalysed by uridine kinase: DSJ_16105.
Uridine => UMP. dCTP + Uridine <=> dCDP + UMP (R02327). Catalysed by uridine kinase: DSJ_16105.
Uridine => UMP. dUTP + Uridine <=> dUDP + UMP (R02332). Catalysed by uridine kinase: DSJ_16105.
dUMP => dUDP. ATP + dUMP <=> ADP + dUDP (R02098, EC 2.7.4.9). Catalysed by dTMP kinase: DSJ_10690.
dUMP => Deoxyuridine. dUMP + H2O <=> Deoxyuridine + Orthophosphate (R02102, EC 3.1.3.5, 3.1.3.89, 3.1.3.-). Catalysed by 5'-nucleotidase: DSJ_08155; 5'/3'-nucleotidase: DSJ_05295; 5'-nucleotidase: DSJ_15645; 5'-deoxynucleotidase: DSJ_17090; pyrimidine 5'-nucleotidase: DSJ_04455; 5'-nucleotidase / UDP-sugar diphosphatase: ushA.
Deoxyuridine => dUMP. ATP + Deoxyuridine <=> ADP + dUMP (R02099, EC 2.7.1.21). Catalysed by thymidine kinase: DSJ_14705.
Deoxyuridine <=> Uracil. Deoxyuridine + Orthophosphate <=> Uracil + 2-Deoxy-D-ribose 1-phosphate (R02484, EC 2.4.2.3, 2.4.2.4). Catalysed by uridine phosphorylase: DSJ_21935; thymidine phosphorylase: DSJ_20795.
dTMP => Thymidine. dTMP + H2O <=> Thymidine + Orthophosphate (R01569, EC 3.1.3.5, 3.1.3.89, 3.1.3.-). Catalysed by 5'-nucleotidase: DSJ_08155; 5'/3'-nucleotidase: DSJ_05295; 5'-nucleotidase: DSJ_15645; 5'-deoxynucleotidase: DSJ_17090; pyrimidine 5'-nucleotidase: DSJ_04455; 5'-nucleotidase / UDP-sugar diphosphatase: ushA.
Thymidine => dTMP. ATP + Thymidine <=> ADP + dTMP (R01567, EC 2.7.1.21). Catalysed by thymidine kinase: DSJ_14705.
dTMP => Thymine. dTMP + H2O <=> Thymine + 2-Deoxy-D-ribose 1-phosphate (R12956, EC 3.2.2.10). Catalysed by pyrimidine/purine-5'-nucleotide nucleosidase: DSJ_05050.
Thymidine <=> Thymine + 2-Deoxy-D-ribose 1-phosphate. Thymidine + Orthophosphate <=> Thymine + 2-Deoxy-D-ribose 1-phosphate (R01570, EC 2.4.2.2, 2.4.2.4). Catalysed by thymidine phosphorylase: DSJ_20795; purine/pyrimidine-nucleoside phosphorylase: DSJ_05710.
dTTP => dTMP. dTTP + H2O <=> dTMP + Diphosphate (R11323, EC 3.6.1.9, 3.6.1.-). Catalysed by nucleoside triphosphate diphosphatase: DSJ_05125; nucleoside triphosphate pyrophosphatase: DSJ_21745.
Ureidoacrylate => Aminoacrylate + Carbamate. Ureidoacrylate + H2O <=> Aminoacrylate + Carbamate (R09980, EC 3.5.1.110). Catalysed by ureidoacrylate peracid hydrolase: DSJ_25270.
UTP => UMP. UTP + H2O <=> UMP + Diphosphate (R00662, EC 3.6.1.9, 3.6.1.-). Catalysed by nucleoside triphosphate diphosphatase: DSJ_05125; nucleoside triphosphate pyrophosphatase: DSJ_21745; UTP pyrophosphatase: DSJ_21135.
UTP => dUTP. UTP + Formate <=> dUTP + CO2 + H2O (R11635, EC 1.1.98.6). Catalysed by ribonucleoside-triphosphate reductase (formate): DSJ_04155.
CTP => CMP. CTP + H2O <=> CMP + Diphosphate (R00515, EC 3.6.1.9, 3.6.1.-). Catalysed by nucleoside triphosphate diphosphatase: DSJ_05125; nucleoside triphosphate pyrophosphatase: DSJ_21745.
CMP => Cytosine. CMP + H2O <=> Cytosine + D-Ribose 5-phosphate (R00510, EC 3.2.2.10). Catalysed by pyrimidine/purine-5'-nucleotide nucleosidase: DSJ_05050.
Cytosine => Uracil. Cytosine + H2O <=> Uracil + Ammonia (R00974, EC 3.5.4.1). Catalysed by cytosine/creatinine deaminase: DSJ_00910.
Cytosine <=> Cytidine. Cytidine + Orthophosphate <=> Cytosine + alpha-D-Ribose 1-phosphate (R02296, EC 2.4.2.2). Catalysed by purine/pyrimidine-nucleoside phosphorylase: DSJ_05710.
Cytidine => CMP. ATP + Cytidine <=> ADP + CMP (R00513, EC 2.7.1.48). Catalysed by uridine kinase: DSJ_16105.
CMP => Cytidine. CMP + H2O <=> Cytidine + Orthophosphate (R00511, EC 3.1.3.5, 3.1.3.-). Catalysed by 5'-nucleotidase: DSJ_08155; 5'/3'-nucleotidase: DSJ_05295; pyrimidine 5'-nucleotidase: DSJ_04455; 5'-nucleotidase / UDP-sugar diphosphatase: ushA.
Cytidine => CMP. UTP + Cytidine <=> UDP + CMP (R00516). Catalysed by uridine kinase: DSJ_16105.
CMP <=> CDP. ATP + CMP <=> ADP + CDP (R00512, EC 2.7.4.25). Catalysed by CMP/dCMP kinase: DSJ_09545.
dCMP => Deoxycytidine. dCMP + H2O <=> Deoxycytidine + Orthophosphate (R01664, EC 3.1.3.5, 3.1.3.89, 3.1.3.-). Catalysed by 5'-nucleotidase: DSJ_08155; 5'/3'-nucleotidase: DSJ_05295; 5'-nucleotidase: DSJ_15645; 5'-deoxynucleotidase: DSJ_17090; pyrimidine 5'-nucleotidase: DSJ_04455; 5'-nucleotidase / UDP-sugar diphosphatase: ushA.
dCMP <=> dCDP. ATP + dCMP <=> ADP + dCDP (R01665, EC 2.7.4.25). Catalysed by CMP/dCMP kinase: DSJ_09545.
2'-Deoxy-5-hydroxymethylcytidine-5'-diphosphate => 2'-Deoxy-5-hydroxymethylcytidine-5'-triphosphate. 2'-Deoxy-5-hydroxymethylcytidine-5'-diphosphate + ATP <=> 2'-Deoxy-5-hydroxymethylcytidine-5'-triphosphate + ADP (R00139, EC 2.7.4.6). Catalysed by nucleoside-diphosphate kinase: DSJ_07520.
Deoxycytidine => Deoxyuridine. Deoxycytidine + H2O <=> Deoxyuridine + Ammonia (R02485, EC 3.5.4.5). Catalysed by cytidine deaminase: DSJ_16290.
dCTP => dUTP. dCTP + H2O <=> dUTP + Ammonia (R02325, EC 3.5.4.13). Catalysed by dCTP deaminase: DSJ_16100.
Cytidine => CMP. GTP + Cytidine <=> GDP + CMP (R00517, EC 2.7.1.48). Catalysed by uridine kinase: DSJ_16105.
Cytidine => CMP. dATP + Cytidine <=> dADP + CMP (R01548). Catalysed by uridine kinase: DSJ_16105.
Cytidine => Uridine. Cytidine + H2O <=> Uridine + Ammonia (R01878, EC 3.5.4.5). Catalysed by cytidine deaminase: DSJ_16290.
Cytidine => CMP. dGTP + Cytidine <=> dGDP + CMP (R02091). Catalysed by uridine kinase: DSJ_16105.
Cytidine => CMP. dCTP + Cytidine <=> dCDP + CMP (R02371). Catalysed by uridine kinase: DSJ_16105.
Cytidine => CMP. dUTP + Cytidine <=> dUDP + CMP (R02372). Catalysed by uridine kinase: DSJ_16105.
CTP => dCTP. CTP + Formate <=> dCTP + CO2 + H2O (R11636, EC 1.1.98.6). Catalysed by ribonucleoside-triphosphate reductase (formate): DSJ_04155.
5-Methylcytosine => Thymine. 5-Methylcytosine + H2O <=> Thymine + Ammonia (R01411, EC 3.5.4.1). Catalysed by cytosine/creatinine deaminase: DSJ_00910.
2',3'-Cyclic UMP => 3'-UMP. 2',3'-Cyclic UMP + H2O <=> 3'-UMP (R03538, EC 3.1.4.16). Catalysed by 2',3'-cyclic-nucleotide 2'-phosphodiesterase / 3'-nucleotidase: DSJ_21500.
3'-UMP => Uridine. 3'-UMP + H2O <=> Uridine + Orthophosphate (R01877, EC 3.1.3.6). Catalysed by 2',3'-cyclic-nucleotide 2'-phosphodiesterase / 3'-nucleotidase: DSJ_21500; 5'/3'-nucleotidase: DSJ_05295.
2',3'-Cyclic CMP => 3'-CMP. 2',3'-Cyclic CMP + H2O <=> 3'-CMP (R03929, EC 3.1.4.16). Catalysed by 2',3'-cyclic-nucleotide 2'-phosphodiesterase / 3'-nucleotidase: DSJ_21500.
3'-CMP => Cytidine. 3'-CMP + H2O <=> Cytidine + Orthophosphate (R02370, EC 3.1.3.6). Catalysed by 2',3'-cyclic-nucleotide 2'-phosphodiesterase / 3'-nucleotidase: DSJ_21500; 5'/3'-nucleotidase: DSJ_05295.

Compounds on the reference map, across all species
UDP; DNA; RNA; CMP; CTP; L-Glutamine; UTP; Urea; beta-Alanine; UMP; Uracil; CDP; 5-Phospho-alpha-D-ribose 1-diphosphate; Carbamoyl phosphate; Thymine; Thymidine; 3-Oxopropanoate; dCMP; Orotate; Uridine; (S)-Dihydroorotate; dTDP; dTMP; dUMP; Cytosine; Malonate; 5,6-Dihydrouracil; N-Carbamoyl-L-aspartate; dCTP; dTTP; dUTP; Cytidine; Deoxyuridine; 2-Deoxy-D-ribose 1-phosphate; dCDP; Barbiturate; Deoxycytidine; 3',5'-Cyclic CMP; 3-Hydroxypropanoate; Orotidine 5'-phosphate; Pseudouridine 5'-phosphate; (R)-3-Amino-2-methylpropanoate; dUDP; 3'-UMP; Carbamate; Pseudouridine; Methylmalonate; 2',3'-Cyclic CMP; 2',3'-Cyclic UMP; 5-Methylcytosine; 3-Ureidopropionate; 5-Hydroxymethyldeoxycytidylate; 5-Methylbarbiturate; 3'-CMP; P1,P4-Bis(5'-uridyl) tetraphosphate; 2'-Deoxy-5-hydroxymethylcytidine-5'-diphosphate; 2'-Deoxy-5-hydroxymethylcytidine-5'-triphosphate; 3-Oxo-3-ureidopropanoate; (Z)-3-Ureidoacrylate peracid; (Z)-3-Peroxyaminoacrylate; Aminoacrylate; Ureidoacrylate; 3-Oxo-3-ureidoisobutyrate; (R)-5,6-Dihydrothymine; (R)-3-Ureidoisobutyrate; 3',5'-Cyclic UMP

Modules complete in this genome
De novo pyrimidine biosynthesis, glutamine (+ PRPP) => UMP (M00051)
Pyrimidine ribonucleotide biosynthesis, UMP => UDP/UTP,CDP/CTP (M00052)
Deoxyribonucleotide biosynthesis, ADP/GDP/CDP/UDP => dATP/dGTP/dCTP/dUTP (M00053)
Pyrimidine deoxyribonucleotide biosynthesis, UDP => dTTP (M00938)
Pyrimidine degradation, uracil => 3-hydroxypropanoate (M00939)

Related pathways
Pentose phosphate pathway; Arginine biosynthesis; Alanine, aspartate and glutamate metabolism; Valine, leucine and isoleucine degradation; beta-Alanine metabolism
